# Arginine and proline metabolism - Acetivibrio clariflavus
KEGG pathway ccl00330
Organism: Acetivibrio clariflavus (Prokaryotes > Bacteria > Clostridia > Acetivibrio)
Genes are placed on KEGG's reference pathway by orthology. The organism may not use every step.
Class: Metabolism > Amino acid metabolism

[Polyamine biosynthesis, arginine => agmatine => putrescine => spermidine (module M00133, complete in this genome)]
1. L-Arginine => Agmatine. L-Arginine <=> Agmatine + CO2 (R00566, EC 4.1.1.19). Catalysed by arginine decarboxylase: Clocl_0637.
2. Agmatine => Putrescine. Agmatine + H2O <=> Putrescine + Urea (R01157, EC 3.5.3.11). Catalysed by agmatinase: Clocl_1493.
3. New starting compound: S-Adenosyl-L-methionine => S-Adenosylmethioninamine. S-Adenosyl-L-methionine + H+ <=> S-Adenosylmethioninamine + CO2 (R00178, EC 4.1.1.50). Catalysed by S-adenosylmethionine decarboxylase: Clocl_1066, Clocl_1844.
4. S-Adenosylmethioninamine + Putrescine => Spermidine. S-Adenosylmethioninamine + Putrescine <=> 5'-Methylthioadenosine + Spermidine (R01920, EC 2.5.1.16). Catalysed by spermidine synthase: Clocl_1492, Clocl_3528.

[Proline biosynthesis, glutamate => proline (module M00015, complete in this genome)]
1. L-Glutamate => L-Glutamyl 5-phosphate. ATP + L-Glutamate <=> ADP + L-Glutamyl 5-phosphate (R00239, EC 2.7.2.11). Catalysed by glutamate 5-kinase: Clocl_3823.
2. L-Glutamyl 5-phosphate => L-Glutamate 5-semialdehyde. L-Glutamate 5-semialdehyde + Orthophosphate + NADP+ <=> L-Glutamyl 5-phosphate + NADPH + H+ (R03313, EC 1.2.1.41). Catalysed by glutamate-5-semialdehyde dehydrogenase: Clocl_1046.
3. L-Glutamate 5-semialdehyde <=> (S)-1-Pyrroline-5-carboxylate. L-Glutamate 5-semialdehyde <=> (S)-1-Pyrroline-5-carboxylate + H2O (R03314). Non-enzymatic.
4. (S)-1-Pyrroline-5-carboxylate <=> L-Proline. L-Proline + NADP+ <=> (S)-1-Pyrroline-5-carboxylate + NADPH + H+ (R01251, EC 1.5.1.2). Catalysed by pyrroline-5-carboxylate reductase: Clocl_1463.

[GABA biosynthesis, eukaryotes, putrescine => GABA (module M00135, partly present)]
1. Putrescine => N-Acetylputrescine. Reaction R01156. No gene is listed for this step.
2. N-Acetylputrescine => N4-Acetylaminobutanal. N-Acetylputrescine + H2O + Oxygen <=> N4-Acetylaminobutanal + Ammonia + Hydrogen peroxide (R04025, EC 1.4.3.4). Catalysed by monoamine oxidase: Clocl_0905.
3. N4-Acetylaminobutanal => 4-Acetamidobutanoate. N4-Acetylaminobutanal + NAD+ + H2O <=> 4-Acetamidobutanoate + NADH + H+ (R05050, EC 1.2.1.3). Catalysed by aldehyde dehydrogenase (NAD+): Clocl_3758.
4. 4-Acetamidobutanoate => 4-Aminobutanoate. Reaction R01987. No gene is listed for this step.

[Further reactions]
  (S)-1-Pyrroline-5-carboxylate <=> L-Proline. L-Proline + NAD+ <=> (S)-1-Pyrroline-5-carboxylate + NADH + H+ (R01248, EC 1.5.1.2). Catalysed by pyrroline-5-carboxylate reductase: Clocl_1463.
  4-Aminobutyraldehyde => 4-Aminobutanoate. 4-Aminobutyraldehyde + NADP+ + H2O <=> 4-Aminobutanoate + NADPH + H+ (R01986, EC 1.2.1.3). Catalysed by aldehyde dehydrogenase (NAD+): Clocl_3758.
  4-Aminobutyraldehyde => 4-Aminobutanoate. 4-Aminobutyraldehyde + NAD+ + H2O <=> 4-Aminobutanoate + NADH + H+ (R02549, EC 1.2.1.3). Catalysed by aldehyde dehydrogenase (NAD+): Clocl_3758.
  L-1-Pyrroline-3-hydroxy-5-carboxylate => Hydroxyproline. Hydroxyproline + NAD+ <=> L-1-Pyrroline-3-hydroxy-5-carboxylate + NADH + H+ (R03291, EC 1.5.1.2). Catalysed by pyrroline-5-carboxylate reductase: Clocl_1463.
  L-1-Pyrroline-3-hydroxy-5-carboxylate => Hydroxyproline. Hydroxyproline + NADP+ <=> L-1-Pyrroline-3-hydroxy-5-carboxylate + NADPH + H+ (R03293, EC 1.5.1.2). Catalysed by pyrroline-5-carboxylate reductase: Clocl_1463.
  L-erythro-4-Hydroxyglutamate => (4R)-4-Hydroxy-2-oxoglutarate. L-erythro-4-Hydroxyglutamate + 2-Oxoglutarate <=> (4R)-4-Hydroxy-2-oxoglutarate + L-Glutamate (R05052, EC 2.6.1.1). Catalysed by aspartate aminotransferase: Clocl_1804; aspartate aminotransferase: Clocl_2562.

[Modules complete in this genome]
  Polyamine biosynthesis, arginine => agmatine => putrescine => spermidine (M00133)
  Proline biosynthesis, glutamate => proline (M00015)
